A KEGG organism pathway
Organism: Symmachiella dynata (Prokaryotes > Bacteria > Planctomycetota > Symmachiella)
Derived from the reference map by orthology, which does not show that the pathway is active here.

Genes
  rplA (Mal52_54390): large subunit ribosomal protein L1 [K02863]
  rplJ (Mal52_54380): large subunit ribosomal protein L10 [K02864]
  rplK (Mal52_54400): large subunit ribosomal protein L11 [K02867]
  rplN (Mal52_54190): large subunit ribosomal protein L14 [K02874]
  rplO (Mal52_54110): large subunit ribosomal protein L15 [K02876]
  rplP (Mal52_54220): large subunit ribosomal protein L16 [K02878]
  rplQ (Mal52_54050): large subunit ribosomal protein L17 [K02879]
  rplR (Mal52_54130): large subunit ribosomal protein L18 [K02881]
  rplB (Mal52_54260): large subunit ribosomal protein L2 [K02886]
  rplT (Mal52_46380): large subunit ribosomal protein L20 [K02887]
  rplU (Mal52_07180): large subunit ribosomal protein L21 [K02888]
  rplV (Mal52_54240): large subunit ribosomal protein L22 [K02890]
  rplW (Mal52_54270): large subunit ribosomal protein L23 [K02892]
  rplX (Mal52_54180): large subunit ribosomal protein L24 [K02895]
  rplY (Mal52_51850): large subunit ribosomal protein L25 [K02897]
  rpmA (Mal52_61250): large subunit ribosomal protein L27 [K02899]
  rpmB (Mal52_41020): large subunit ribosomal protein L28 [K02902]
  rpmC (Mal52_54210): large subunit ribosomal protein L29 [K02904]
  rplC (Mal52_54290): large subunit ribosomal protein L3 [K02906]
  rpmE2 (Mal52_00630): large subunit ribosomal protein L31 [K02909]
  rpmG2 (Mal52_54440): large subunit ribosomal protein L33 [K02913]
  rpmI (Mal52_46370): large subunit ribosomal protein L35 [K02916]
  rplD (Mal52_54280): large subunit ribosomal protein L4 [K02926]
  rplE (Mal52_54170): large subunit ribosomal protein L5 [K02931]
  rplF (Mal52_54140): 50S ribosomal protein L6 [K02933]
  rplL (Mal52_54370): large subunit ribosomal protein L7/L12 [K02935]
  rplI (Mal52_51810): large subunit ribosomal protein L9 [K02939]
  rpsA_1 (Mal52_18480): 30S ribosomal protein S1 [K02945]
  rpsA_3 (Mal52_47090): small subunit ribosomal protein S1 [K02945]
  rpsK (Mal52_54070): small subunit ribosomal protein S11 [K02948]
  rpsL (Mal52_54330): small subunit ribosomal protein S12 [K02950]
  rpsM (Mal52_54080): small subunit ribosomal protein S13 [K02952]
  rpsZ (Mal52_54160): small subunit ribosomal protein S14 [K02954]
  rpsO (Mal52_57740): small subunit ribosomal protein S15 [K02956]
  rpsP (Mal52_08760): small subunit ribosomal protein S16 [K02959]
  rpsQ (Mal52_54200): small subunit ribosomal protein S17 [K02961]
  rpsR (Mal52_07110): small subunit ribosomal protein S18 [K02963]
  rpsS (Mal52_54250): small subunit ribosomal protein S19 [K02965]
  rpsB (Mal52_62170): small subunit ribosomal protein S2 [K02967]
  rpsU (Mal52_17810): small subunit ribosomal protein S21 [K02970]
  rpsC (Mal52_54230): small subunit ribosomal protein S3 [K02982]
  rpsD (Mal52_17100): small subunit ribosomal protein S4 [K02986]
  rpsE (Mal52_54120): small subunit ribosomal protein S5 [K02988]
  rpsF (Mal52_51830): small subunit ribosomal protein S6 [K02990]
  rpsG (Mal52_54320): small subunit ribosomal protein S7 [K02992]
  rpsH (Mal52_54150): small subunit ribosomal protein S8 [K02994]
  rpsI (Mal52_06550): small subunit ribosomal protein S9 [K02996]

The pathway described above: Ribosome - Symmachiella dynata
KEGG pathway sdyn03010
Class: Genetic Information Processing > Translation
